Pathway: O-Antigen repeat unit biosynthesis - Amycolatopsis keratiniphila
KEGG pathway aoi00542
Organism: Amycolatopsis keratiniphila (Prokaryotes > Bacteria > Actinomycetota > Amycolatopsis)
Derived from the reference map by orthology, which does not show that the pathway is active here.
Class: Metabolism > Glycan biosynthesis and metabolism

Genes:
AORI_6568: undecaprenyl-phosphate alpha-N-acetylglucosaminyltransferase [K02851; EC 2.7.8.33, 2.7.8.35]
